One subsystem of EMBL GEMs Salinivirga cyanobacteriivorans L21 Spi D4, a genome-scale metabolic model of Salinivirga cyanobacteriivorans L21 Spi D4: 3 reactions and 3 genes.
The model file names no subsystems; reactions are grouped by the subsystem or pathway that their identifiers have in BiGG, VMH, KEGG or MetaCyc, so a group may be only a fragment of its pathway.

reaction | equation | compartment | EC | gene rule | PMID
DCMP deaminase | DCMP + H+ + H2O <-> DUMP + Ammonium | cytosol | 3.5.4.12 | WP_057953464.1 | -
ITP:cytidine 5'-phosphotransferase | Cytidine + ITP -> CMP + H+ + IDP | cytosol | 2.7.1.48 | WP_057953917.1 | -
Uridine kinase (ITP:Uridine) | ITP + Uridine -> H+ + IDP + UMP | cytosol | 2.7.1.48 | WP_057952585.1 or WP_057953917.1 | -

Genes: WP_057953464.1, WP_057953917.1, WP_057952585.1

Subsystem: Pyrimidine metabolism